One subsystem of EMBL GEMs Effusibacillus pohliae DSM 22757, a genome-scale metabolic model of Effusibacillus pohliae DSM 22757: 6 reactions and 6 genes.
The model file names no subsystems; reactions are grouped by the subsystem or pathway that their identifiers have in BiGG, VMH, KEGG or MetaCyc, so a group may be only a fragment of its pathway.

- Glycolaldehyde + H2O + Nicotinamide adenine dinucleotide → Glycolate + 2 H+ + Nicotinamide adenine dinucleotide - reduced in the cytosol. Glycolaldehyde dehydrogenase (EC 1.2.1.21), encoded by WP_018130114.1 or WP_018132294.1.
- ATP + 2 Amino 4 hydroxy 6 hydroxymethyl 7 8 dihydropteridine → AMP + H+ + 2 Amino 4 hydroxy 6 hydroxymethyl 7 8 dihydropteridine diphosphate in the cytosol. 2-amino-4-hydroxy-6-hydroxymethyldihydropteridine diphosphokinase, encoded by WP_018131735.1.
- 4-Aminobenzoate + 2 Amino 4 hydroxy 6 hydroxymethyl 7 8 dihydropteridine diphosphate → Dihydropteroate + Diphosphate in the cytosol. Dihydropteroate synthase (EC 2.5.1.15), encoded by WP_018131735.1 or WP_018131737.1.
- 5,10-Methylenetetrahydrofolate + Nicotinamide adenine dinucleotide phosphate ⇌ 5,10-Methenyltetrahydrofolate + Nicotinamide adenine dinucleotide phosphate - reduced in the cytosol. Methylenetetrahydrofolate dehydrogenase (NADP) (EC 1.5.1.5), encoded by WP_018132468.1.
- H2O + 5,10-Methenyltetrahydrofolate ⇌ 10-Formyltetrahydrofolate + H+ in the cytosol. Methenyltetrahydrofolate cyclohydrolase (EC 3.5.4.9), encoded by WP_018132468.1.
- 2 H+ + 5,10-Methylenetetrahydrofolate + Nicotinamide adenine dinucleotide phosphate - reduced → 5-Methyltetrahydrofolate + Nicotinamide adenine dinucleotide phosphate in the cytosol. 5 10 methylenetetrahydrofolatereductase  NADPH (EC 1.5.1.20), encoded by WP_018131012.1.

Genes: WP_018131735.1, WP_018131737.1, WP_018130114.1, WP_018132294.1, WP_018132468.1, WP_018131012.1

Subsystem: Folate Metabolism